One subsystem of Path2Models BMID000000141917, a genome-scale metabolic model of Thermoanaerobacter sp. (strain X514): 26 reactions and 47 genes.
The model assigns no subsystems; reactions are grouped by the KEGG pathway of their KEGG reaction, so a group may be only a fragment of its pathway. Arrows are two-way because the pipeline did not curate directions.

- H2O + L-glutamine zwitterion + 5-phosphoribosyl diphosphate <=> diphosphate(3-) + 5-phosphonato-D-ribosylaminium(1-) + L-glutamate in the intracellular. 5-phosphoribosylamine:diphosphate phospho-alpha-D-ribosyltransferase (glutamate-amidating) (EC 2.4.2.14), encoded by Teth514_0522 or MetaCyc_GHCK_531_MONOMER.
- H2O + 2 ATP + L-glutamine zwitterion + bicarbonate <=> 2 H(+) + carbamoyl phosphate(2-) + 2 ADP + L-glutamate + phosphate in the intracellular. hydrogen-carbonate:L-glutamine amido-ligase (ADP-forming, carbamate-phosphorylating) (EC 6.3.5.5), encoded by Teth514_0661 or Teth514_0662 or MetaCyc_GHCK_680_MONOMER or MetaCyc_GHCK_681_MONOMER.
- H(+) + N-carbamoyl-L-aspartate(2-) + phosphate <=> carbamoyl phosphate(2-) + L-aspartate(1-) in the intracellular. carbamoyl-phosphate:L-aspartate carbamoyltransferase (EC 2.1.3.2), encoded by Teth514_1818 or MetaCyc_GHCK_1863_MONOMER.
- H(+) + IMP(2-) + L-aspartate(1-) + GTP <=> 2 H(+) + GDP(2-) + N(6)-(1,2-dicarboxylatoethyl)-AMP(4-) + phosphate in the intracellular. IMP:L-aspartate ligase (GDP-forming) (EC 6.3.4.4), encoded by Teth514_2354 or MetaCyc_GHCK_2411_MONOMER.
- AMP + fumarate(2-) <=> N(6)-(1,2-dicarboxylatoethyl)-AMP(4-) in the intracellular. N6-(1,2-dicarboxyethyl)AMP AMP-lyase (fumarate-forming) (EC 4.3.2.2), encoded by Teth514_1620 or MetaCyc_GHCK_1659_MONOMER.
- H2O + ATP + L-glutamine zwitterion + L-aspartate(1-) <=> H(+) + diphosphate(3-) + AMP + L-asparagine zwitterion + L-glutamate in the intracellular. L-aspartate:L-glutamine amido-ligase (AMP-forming) (EC 6.3.5.4), encoded by Teth514_0461 or Teth514_2106 or Teth514_1337 or Teth514_0651 or MetaCyc_GHCK_470_MONOMER or MetaCyc_GHCK_2161_MONOMER.
- NH4(+) + L-aspartate(1-) <=> L-asparagine zwitterion + H2O in the intracellular. L-Asparagine amidohydrolase (EC 3.5.1.1, 3.5.1.38, 3.5.5.4), encoded by Teth514_1337 or Teth514_0461 or Teth514_2106 or MetaCyc_GHCK_1374_MONOMER.
- H(+) + diphosphate(3-) + AMP + L-asparagine zwitterion <=> NH4(+) + ATP + L-aspartate(1-) in the intracellular. L-aspartate:ammonia ligase (AMP-forming) (EC 6.3.1.1, 6.3.5.4), encoded by Teth514_0461 or Teth514_1337 or Teth514_2106 or MetaCyc_GHCK_470_MONOMER or MetaCyc_GHCK_2161_MONOMER.
- oxaloacetate + L-glutamate <=> 2-oxoglutarate + L-aspartate(1-) in the intracellular. L-Aspartate:2-oxoglutarate aminotransferase (EC 2.6.1.1), encoded by Teth514_1621 or MetaCyc_GHCK_1660_MONOMER.
- H(+) + 2-oxoglutarate + L-glutamine zwitterion + NADPH <=> NADP(+) + 2 L-glutamate in the intracellular. L-Glutamate:NADP+ oxidoreductase (transaminating) (EC 1.4.1.13), encoded by Teth514_0651 or Teth514_1591 or Teth514_1621 or Teth514_0461 or Teth514_2106 or MetaCyc_GHCK_580_MONOMER or MetaCyc_GHCK_670_MONOMER or MetaCyc_GHCK_577_MONOMER.
- H(+) + NADH(2-) + 2-oxoglutarate + L-glutamine zwitterion <=> NAD(+) + 2 L-glutamate in the intracellular. L-glutamate:NAD+ oxidoreductase (transaminating) (EC 1.4.1.14), encoded by Teth514_0651 or Teth514_1591 or Teth514_1621 or Teth514_0461 or Teth514_2106 or MetaCyc_GHCK_580_MONOMER or MetaCyc_GHCK_670_MONOMER.
- H2O + NAD(+) + L-glutamate <=> H(+) + NADH(2-) + NH4(+) + 2-oxoglutarate in the intracellular. L-glutamate:NAD+ oxidoreductase (deaminating) (EC 1.4.1.2, 1.4.1.3, 1.4.1.4), encoded by Teth514_1591 or Teth514_0651 or Teth514_1621 or MetaCyc_GHCK_1637_MONOMER.
- H2O + NADP(+) + L-glutamate <=> H(+) + NH4(+) + 2-oxoglutarate + NADPH in the intracellular. L-Glutamate:NADP+ oxidoreductase (deaminating) (EC 1.4.1.13, 1.4.1.2, 1.4.1.3, 1.4.1.4), encoded by Teth514_0651 or Teth514_1591 or Teth514_1621 or MetaCyc_GHCK_1637_MONOMER or MetaCyc_GHCK_580_MONOMER or MetaCyc_GHCK_670_MONOMER or MetaCyc_GHCK_577_MONOMER.
- pyruvate + L-glutamate <=> 2-oxoglutarate + L-alanine zwitterion in the intracellular. L-Alanine:2-oxoglutarate aminotransferase (EC 2.6.1.2), encoded by Teth514_0104 or Teth514_1621.
- H2O + L-alanine zwitterion + NAD(+) <=> H(+) + NADH(2-) + NH4(+) + pyruvate in the intracellular. L-Alanine:NAD+ oxidoreductase (deaminating) (EC 1.4.1.1), encoded by Teth514_0104 or MetaCyc_GHCK_112_MONOMER.
- 2 H(+) + NADH(2-) + succinate(2-) <=> 4-oxobutanoate + H2O + NAD(+) in the intracellular. Succinate-semialdehyde:NAD+ oxidoreductase (EC 1.2.1.16, 1.2.1.24), encoded by Teth514_1914.
- 2 H(+) + succinate(2-) + NADPH <=> 4-oxobutanoate + H2O + NADP(+) in the intracellular. Succinate-semialdehyde:NADP+ oxidoreductase (EC 1.2.1.16, 1.2.1.79), encoded by Teth514_1914.
- NH4(+) + fumarate(2-) <=> L-aspartate(1-) in the intracellular. L-Aspartate ammonia-lyase (EC 3.5.1.38, 4.3.1.1), encoded by Teth514_0682 or MetaCyc_GHCK_701_MONOMER.
- H(+) + diphosphate(3-) + AMP + (N(omega)-L-arginino)succinate(1-) <=> L-citrulline zwitterion + ATP + L-aspartate(1-) in the intracellular. L-Citrulline:L-aspartate ligase (AMP-forming) (EC 6.3.4.5), encoded by Teth514_0663 or MetaCyc_GHCK_682_MONOMER.
- pyruvate + L-aspartate(1-) <=> L-alanine zwitterion + oxaloacetate in the intracellular. L-alanine:oxaloacetate aminotransferase (EC 2.6.1.12), encoded by Teth514_0104.
- pyruvate + glycine <=> L-alanine zwitterion + glyoxylate in the intracellular. L-Alanine:glyoxylate aminotransferase (EC 2.6.1.44), encoded by Teth514_0104 or MetaCyc_GHCK_2364_MONOMER.
- H(+) + L-glutamine zwitterion + ADP + phosphate <=> NH4(+) + ATP + L-glutamate in the intracellular. L-Glutamate:ammonia ligase (ADP-forming) (EC 6.3.1.2), encoded by Teth514_0554 or Teth514_2178 or MetaCyc_GHCK_572_MONOMER or MetaCyc_GHCK_2234_MONOMER.
- L-glutamine zwitterion + beta-D-fructofuranose 6-phosphate(2-) <=> 2-ammonio-2-deoxy-D-glucopyranose 6-phosphate(1-) + L-glutamate in the intracellular. L-glutamine:D-fructose-6-phosphate isomerase (deaminating) (EC 2.6.1.16), encoded by Teth514_0950 or Teth514_1433 or Teth514_2065 or MetaCyc_GHCK_984_MONOMER.
- H2O + L-glutamine zwitterion <=> NH4(+) + L-glutamate in the intracellular. L-Glutamine amidohydrolase (EC 1.4.1.13, 1.4.7.1, 3.5.1.2, 3.5.1.38, 4.3.3.6, 6.3.5.4, 6.3.5.5), encoded by Teth514_0554 or Teth514_2178 or MetaCyc_GHCK_470_MONOMER or MetaCyc_GHCK_513_MONOMER or MetaCyc_GHCK_580_MONOMER or MetaCyc_GHCK_670_MONOMER or MetaCyc_GHCK_680_MONOMER or MetaCyc_GHCK_681_MONOMER or MetaCyc_GHCK_1374_MONOMER or MetaCyc_GHCK_2161_MONOMER or MetaCyc_GHCK_2298_MONOMER or MetaCyc_GHCK_577_MONOMER.
- 3 H(+) + carbamoyl phosphate(2-) + 2 ADP + phosphate <=> CO(2) + NH4(+) + H2O + 2 ATP in the intracellular. Carbon-dioxide:ammonia ligase (ADP-forming,carbamate-phosphorylating) (EC 6.3.4.16), encoded by Teth514_0485 or MetaCyc_GHCK_680_MONOMER or MetaCyc_GHCK_681_MONOMER.
- L-argininium(1+) + fumarate(2-) <=> (N(omega)-L-arginino)succinate(1-) in the intracellular. 2-(Nomega-L-arginino)succinate arginine-lyase (fumarate-forming) (EC 4.3.2.1), encoded by Teth514_0664 or MetaCyc_GHCK_683_MONOMER.

Genes: Teth514_0522, MetaCyc_GHCK_531_MONOMER, Teth514_1620, MetaCyc_GHCK_1659_MONOMER, Teth514_2354, MetaCyc_GHCK_2411_MONOMER, Teth514_0661, Teth514_0662, MetaCyc_GHCK_680_MONOMER, MetaCyc_GHCK_681_MONOMER, Teth514_1818, MetaCyc_GHCK_1863_MONOMER, Teth514_0461, Teth514_2106, Teth514_1337, Teth514_0651, MetaCyc_GHCK_470_MONOMER, MetaCyc_GHCK_2161_MONOMER, MetaCyc_GHCK_1374_MONOMER, Teth514_1621, MetaCyc_GHCK_1660_MONOMER, Teth514_0663, MetaCyc_GHCK_682_MONOMER, Teth514_0682, MetaCyc_GHCK_701_MONOMER, Teth514_0664, MetaCyc_GHCK_683_MONOMER, Teth514_0104, MetaCyc_GHCK_112_MONOMER, Teth514_1914, Teth514_1591, MetaCyc_GHCK_580_MONOMER, MetaCyc_GHCK_670_MONOMER, MetaCyc_GHCK_577_MONOMER, MetaCyc_GHCK_1637_MONOMER, Teth514_0554, Teth514_2178, MetaCyc_GHCK_572_MONOMER, MetaCyc_GHCK_2234_MONOMER, Teth514_0950, Teth514_1433, Teth514_2065, MetaCyc_GHCK_984_MONOMER, MetaCyc_GHCK_513_MONOMER, MetaCyc_GHCK_2298_MONOMER, MetaCyc_GHCK_2364_MONOMER, Teth514_0485

Subsystem: Alanine, aspartate and glutamate metabolism